Organism: Brevundimonas aurantiaca. Proteins placed by automatic annotation (unreviewed entries).

Other members. Genes: efp (GGQ93_001338, A0A7W9C5S5)

Pathway: polypeptide chain elongation (protein biosynthesis) in Brevundimonas aurantiaca.
